One subsystem of ecModel (Yeast-Species-GEMs, ec_Kluyveromyces_lactis_GEM), a genome-scale metabolic model of Kluyveromyces lactis: 214 reactions and 18 genes (part 2 of 2).

119. phosphatidylinositol 4-kinase (1-16:1, 2-18:1), cell envelope, EC 2.7.1.67
   ATP + 1-phosphatidyl-1D-myo-inositol (1-16:1, 2-18:1) → H+ + ADP + 1-phosphatidyl-1D-myo-inositol 4-phosphate (1-16:1, 2-18:1)  (cell envelope)
   Genes: LSB6 [Q6CK27_KLULA] or STT4 [Q6CSW6_KLULA]

120. PI 4-P 5-kinase (1-16:1, 2-18:1), cell envelope, EC 2.7.1.68
   ATP + 1-phosphatidyl-1D-myo-inositol 4-phosphate (1-16:1, 2-18:1) → H+ + ADP + 1-phosphatidyl-1D-myo-inositol 4,5-bisphosphate (1-16:1, 2-18:1)  (cell envelope)
   Genes: MSS4 [Q6CY01_KLULA]

121. PI 4,5-P2 phosphatase (1-16:1, 2-18:1), cell envelope, EC 3.1.3.-, 3.1.3.36
   1-phosphatidyl-1D-myo-inositol 4,5-bisphosphate (1-16:1, 2-18:1) + H2O → 1-phosphatidyl-1D-myo-inositol 4-phosphate (1-16:1, 2-18:1) + phosphate  (cell envelope)
   Genes: INP51 [YIL002C] or KLLA0_F23551g [Q6CIW0_KLULA] or INP53 [YOR109W]

122. PI 4-P phosphatase (1-16:1, 2-18:1), cell envelope, EC 3.1.3.-, 3.1.3.36
   1-phosphatidyl-1D-myo-inositol 4-phosphate (1-16:1, 2-18:1) + H2O → 1-phosphatidyl-1D-myo-inositol (1-16:1, 2-18:1) + phosphate  (cell envelope)
   Genes: KLLA0_F23551g [Q6CIW0_KLULA] or INP53 [YOR109W]

123. PI 3,5-P2 phosphatase (1-18:0, 2-18:1), cell envelope, EC 3.1.3.-, 3.1.3.36
   H2O + 1-phosphatidyl-1D-myo-inositol 3,5-bisphosphate (1-18:0, 2-18:1) → phosphate + 1-phosphatidyl-1D-myo-inositol 3-phosphate (1-18:0, 2-18:1)  (cell envelope)
   Genes: KLLA0_F23551g [Q6CIW0_KLULA] or INP53 [YOR109W]

124. PI 3-P phosphatase (1-18:0, 2-18:1), cell envelope, EC 3.1.3.-, 3.1.3.36
   H2O + 1-phosphatidyl-1D-myo-inositol 3-phosphate (1-18:0, 2-18:1) → 1-phosphatidyl-1D-myo-inositol (1-18:0, 2-18:1) + phosphate  (cell envelope)
   Genes: KLLA0_F23551g [Q6CIW0_KLULA] or INP53 [YOR109W]

125. phosphatidylinositol 4-kinase (1-18:0, 2-18:1), cell envelope, EC 2.7.1.67
   ATP + 1-phosphatidyl-1D-myo-inositol (1-18:0, 2-18:1) → H+ + ADP + 1-phosphatidyl-1D-myo-inositol 4-phosphate (1-18:0, 2-18:1)  (cell envelope)
   Genes: LSB6 [Q6CK27_KLULA] or STT4 [Q6CSW6_KLULA]

126. PI 4-P 5-kinase (1-18:0, 2-18:1), cell envelope, EC 2.7.1.68
   ATP + 1-phosphatidyl-1D-myo-inositol 4-phosphate (1-18:0, 2-18:1) → H+ + ADP + 1-phosphatidyl-1D-myo-inositol 4,5-bisphosphate (1-18:0, 2-18:1)  (cell envelope)
   Genes: MSS4 [Q6CY01_KLULA]

127. PI 4,5-P2 phosphatase (1-18:0, 2-18:1), cell envelope, EC 3.1.3.-, 3.1.3.36
   1-phosphatidyl-1D-myo-inositol 4,5-bisphosphate (1-18:0, 2-18:1) + H2O → 1-phosphatidyl-1D-myo-inositol 4-phosphate (1-18:0, 2-18:1) + phosphate  (cell envelope)
   Genes: INP51 [YIL002C] or KLLA0_F23551g [Q6CIW0_KLULA] or INP53 [YOR109W]

128. PI 4-P phosphatase (1-18:0, 2-18:1), cell envelope, EC 3.1.3.-, 3.1.3.36
   1-phosphatidyl-1D-myo-inositol 4-phosphate (1-18:0, 2-18:1) + H2O → 1-phosphatidyl-1D-myo-inositol (1-18:0, 2-18:1) + phosphate  (cell envelope)
   Genes: KLLA0_F23551g [Q6CIW0_KLULA] or INP53 [YOR109W]

129. PI 3,5-P2 phosphatase (1-18:1, 2-18:1), cell envelope, EC 3.1.3.-, 3.1.3.36
   H2O + 1-phosphatidyl-1D-myo-inositol 3,5-bisphosphate (1-18:1, 2-18:1) → phosphate + 1-phosphatidyl-1D-myo-inositol 3-phosphate (1-18:1, 2-18:1)  (cell envelope)
   Genes: KLLA0_F23551g [Q6CIW0_KLULA] or INP53 [YOR109W]

130. PI 3-P phosphatase (1-18:1, 2-18:1), cell envelope, EC 3.1.3.-, 3.1.3.36
   H2O + 1-phosphatidyl-1D-myo-inositol 3-phosphate (1-18:1, 2-18:1) → 1-phosphatidyl-1D-myo-inositol (1-18:1, 2-18:1) + phosphate  (cell envelope)
   Genes: KLLA0_F23551g [Q6CIW0_KLULA] or INP53 [YOR109W]

131. phosphatidylinositol 4-kinase (1-18:1, 2-18:1), cell envelope, EC 2.7.1.67
   ATP + 1-phosphatidyl-1D-myo-inositol (1-18:1, 2-18:1) → H+ + ADP + 1-phosphatidyl-1D-myo-inositol 4-phosphate (1-18:1, 2-18:1)  (cell envelope)
   Genes: LSB6 [Q6CK27_KLULA] or STT4 [Q6CSW6_KLULA]

132. PI 4-P 5-kinase (1-18:1, 2-18:1), cell envelope, EC 2.7.1.68
   ATP + 1-phosphatidyl-1D-myo-inositol 4-phosphate (1-18:1, 2-18:1) → H+ + ADP + 1-phosphatidyl-1D-myo-inositol 4,5-bisphosphate (1-18:1, 2-18:1)  (cell envelope)
   Genes: MSS4 [Q6CY01_KLULA]

133. PI 4,5-P2 phosphatase (1-18:1, 2-18:1), cell envelope, EC 3.1.3.-, 3.1.3.36
   1-phosphatidyl-1D-myo-inositol 4,5-bisphosphate (1-18:1, 2-18:1) + H2O → 1-phosphatidyl-1D-myo-inositol 4-phosphate (1-18:1, 2-18:1) + phosphate  (cell envelope)
   Genes: INP51 [YIL002C] or KLLA0_F23551g [Q6CIW0_KLULA] or INP53 [YOR109W]

134. PI 4-P phosphatase (1-18:1, 2-18:1), cell envelope, EC 3.1.3.-, 3.1.3.36
   1-phosphatidyl-1D-myo-inositol 4-phosphate (1-18:1, 2-18:1) + H2O → 1-phosphatidyl-1D-myo-inositol (1-18:1, 2-18:1) + phosphate  (cell envelope)
   Genes: KLLA0_F23551g [Q6CIW0_KLULA] or INP53 [YOR109W]

135. PI 3,5-P2 phosphatase (1-16:0, 2-16:1), cytoplasm, EC 3.1.3.-, 3.1.3.36
   H2O + 1-phosphatidyl-1D-myo-inositol 3,5-bisphosphate (1-16:0, 2-16:1) → phosphate + 1-phosphatidyl-1D-myo-inositol 3-phosphate (1-16:0, 2-16:1)  (cytoplasm)
   Genes: KLLA0_F23551g [Q6CIW0_KLULA] or INP53 [YOR109W]

136. PI 3-P phosphatase (1-16:0, 2-16:1), cytoplasm, EC 3.1.3.-, 3.1.3.36, 3.1.3.64
   H2O + 1-phosphatidyl-1D-myo-inositol 3-phosphate (1-16:0, 2-16:1) → phosphate + 1-phosphatidyl-1D-myo-inositol (1-16:0, 2-16:1)  (cytoplasm)
   Genes: YMR1 [Q6CPC9_KLULA] or KLLA0_F23551g [Q6CIW0_KLULA] or INP53 [YOR109W]

137. PI 3,5-P2 phosphatase (1-16:1, 2-16:1), cytoplasm, EC 3.1.3.-, 3.1.3.36
   H2O + 1-phosphatidyl-1D-myo-inositol 3,5-bisphosphate (1-16:1, 2-16:1) → phosphate + 1-phosphatidyl-1D-myo-inositol 3-phosphate (1-16:1, 2-16:1)  (cytoplasm)
   Genes: KLLA0_F23551g [Q6CIW0_KLULA] or INP53 [YOR109W]

138. PI 3-P phosphatase (1-16:1, 2-16:1), cytoplasm, EC 3.1.3.-, 3.1.3.36, 3.1.3.64
   H2O + 1-phosphatidyl-1D-myo-inositol 3-phosphate (1-16:1, 2-16:1) → phosphate + 1-phosphatidyl-1D-myo-inositol (1-16:1, 2-16:1)  (cytoplasm)
   Genes: YMR1 [Q6CPC9_KLULA] or KLLA0_F23551g [Q6CIW0_KLULA] or INP53 [YOR109W]

139. PI 3,5-P2 phosphatase (1-18:0, 2-16:1), cytoplasm, EC 3.1.3.-, 3.1.3.36
   H2O + 1-phosphatidyl-1D-myo-inositol 3,5-bisphosphate (1-18:0, 2-16:1) → phosphate + 1-phosphatidyl-1D-myo-inositol 3-phosphate (1-18:0, 2-16:1)  (cytoplasm)
   Genes: KLLA0_F23551g [Q6CIW0_KLULA] or INP53 [YOR109W]

140. PI 3-P phosphatase (1-18:0, 2-16:1), cytoplasm, EC 3.1.3.-, 3.1.3.36, 3.1.3.64
   H2O + 1-phosphatidyl-1D-myo-inositol 3-phosphate (1-18:0, 2-16:1) → phosphate + 1-phosphatidyl-1D-myo-inositol (1-18:0, 2-16:1)  (cytoplasm)
   Genes: YMR1 [Q6CPC9_KLULA] or KLLA0_F23551g [Q6CIW0_KLULA] or INP53 [YOR109W]

141. PI 3,5-P2 phosphatase (1-18:1, 2-16:1), cytoplasm, EC 3.1.3.-, 3.1.3.36
   H2O + 1-phosphatidyl-1D-myo-inositol 3,5-bisphosphate (1-18:1, 2-16:1) → phosphate + 1-phosphatidyl-1D-myo-inositol 3-phosphate (1-18:1, 2-16:1)  (cytoplasm)
   Genes: KLLA0_F23551g [Q6CIW0_KLULA] or INP53 [YOR109W]

142. PI 3-P phosphatase (1-18:1, 2-16:1), cytoplasm, EC 3.1.3.-, 3.1.3.36, 3.1.3.64
   H2O + 1-phosphatidyl-1D-myo-inositol 3-phosphate (1-18:1, 2-16:1) → phosphate + 1-phosphatidyl-1D-myo-inositol (1-18:1, 2-16:1)  (cytoplasm)
   Genes: YMR1 [Q6CPC9_KLULA] or KLLA0_F23551g [Q6CIW0_KLULA] or INP53 [YOR109W]

143. PI 3,5-P2 phosphatase (1-16:0, 2-18:1), cytoplasm, EC 3.1.3.-, 3.1.3.36
   H2O + 1-phosphatidyl-1D-myo-inositol 3,5-bisphosphate (1-16:0, 2-18:1) → phosphate + 1-phosphatidyl-1D-myo-inositol 3-phosphate (1-16:0, 2-18:1)  (cytoplasm)
   Genes: KLLA0_F23551g [Q6CIW0_KLULA] or INP53 [YOR109W]

144. PI 3-P phosphatase (1-16:0, 2-18:1), cytoplasm, EC 3.1.3.-, 3.1.3.36, 3.1.3.64
   H2O + 1-phosphatidyl-1D-myo-inositol 3-phosphate (1-16:0, 2-18:1) → phosphate + 1-phosphatidyl-1D-myo-inositol (1-16:0, 2-18:1)  (cytoplasm)
   Genes: YMR1 [Q6CPC9_KLULA] or KLLA0_F23551g [Q6CIW0_KLULA] or INP53 [YOR109W]

145. PI 3,5-P2 phosphatase (1-16:1, 2-18:1), cytoplasm, EC 3.1.3.-, 3.1.3.36
   H2O + 1-phosphatidyl-1D-myo-inositol 3,5-bisphosphate (1-16:1, 2-18:1) → phosphate + 1-phosphatidyl-1D-myo-inositol 3-phosphate (1-16:1, 2-18:1)  (cytoplasm)
   Genes: KLLA0_F23551g [Q6CIW0_KLULA] or INP53 [YOR109W]

146. PI 3-P phosphatase (1-16:1, 2-18:1), cytoplasm, EC 3.1.3.-, 3.1.3.36, 3.1.3.64
   H2O + 1-phosphatidyl-1D-myo-inositol 3-phosphate (1-16:1, 2-18:1) → phosphate + 1-phosphatidyl-1D-myo-inositol (1-16:1, 2-18:1)  (cytoplasm)
   Genes: YMR1 [Q6CPC9_KLULA] or KLLA0_F23551g [Q6CIW0_KLULA] or INP53 [YOR109W]

147. PI 3,5-P2 phosphatase (1-18:0, 2-18:1), cytoplasm, EC 3.1.3.-, 3.1.3.36
   H2O + 1-phosphatidyl-1D-myo-inositol 3,5-bisphosphate (1-18:0, 2-18:1) → phosphate + 1-phosphatidyl-1D-myo-inositol 3-phosphate (1-18:0, 2-18:1)  (cytoplasm)
   Genes: KLLA0_F23551g [Q6CIW0_KLULA] or INP53 [YOR109W]

148. PI 3-P phosphatase (1-18:0, 2-18:1), cytoplasm, EC 3.1.3.-, 3.1.3.36, 3.1.3.64
   H2O + 1-phosphatidyl-1D-myo-inositol 3-phosphate (1-18:0, 2-18:1) → phosphate + 1-phosphatidyl-1D-myo-inositol (1-18:0, 2-18:1)  (cytoplasm)
   Genes: YMR1 [Q6CPC9_KLULA] or KLLA0_F23551g [Q6CIW0_KLULA] or INP53 [YOR109W]

149. PI 3,5-P2 phosphatase (1-18:1, 2-18:1), cytoplasm, EC 3.1.3.-, 3.1.3.36
   H2O + 1-phosphatidyl-1D-myo-inositol 3,5-bisphosphate (1-18:1, 2-18:1) → phosphate + 1-phosphatidyl-1D-myo-inositol 3-phosphate (1-18:1, 2-18:1)  (cytoplasm)
   Genes: KLLA0_F23551g [Q6CIW0_KLULA] or INP53 [YOR109W]

150. PI 3-P phosphatase (1-18:1, 2-18:1), cytoplasm, EC 3.1.3.-, 3.1.3.36, 3.1.3.64
   H2O + 1-phosphatidyl-1D-myo-inositol 3-phosphate (1-18:1, 2-18:1) → phosphate + 1-phosphatidyl-1D-myo-inositol (1-18:1, 2-18:1)  (cytoplasm)
   Genes: YMR1 [Q6CPC9_KLULA] or KLLA0_F23551g [Q6CIW0_KLULA] or INP53 [YOR109W]

151. PI 4,5-P2 phosphatase (1-16:0, 2-16:1), cytoplasm, EC 3.1.3.-, 3.1.3.36
   H2O + 1-phosphatidyl-1D-myo-inositol 4,5-bisphosphate (1-16:0, 2-16:1) → phosphate + 1-phosphatidyl-1D-myo-inositol 4-phosphate (1-16:0, 2-16:1)  (cytoplasm)
   Genes: INP51 [YIL002C] or KLLA0_F23551g [Q6CIW0_KLULA] or INP53 [YOR109W]

152. PI 4-P phosphatase (1-16:0, 2-16:1), cytoplasm, EC 3.1.3.-, 3.1.3.36
   H2O + 1-phosphatidyl-1D-myo-inositol 4-phosphate (1-16:0, 2-16:1) → phosphate + 1-phosphatidyl-1D-myo-inositol (1-16:0, 2-16:1)  (cytoplasm)
   Genes: KLLA0_F23551g [Q6CIW0_KLULA] or INP53 [YOR109W]

153. PI 4,5-P2 phosphatase (1-16:1, 2-16:1), cytoplasm, EC 3.1.3.-, 3.1.3.36
   H2O + 1-phosphatidyl-1D-myo-inositol 4,5-bisphosphate (1-16:1, 2-16:1) → phosphate + 1-phosphatidyl-1D-myo-inositol 4-phosphate (1-16:1, 2-16:1)  (cytoplasm)
   Genes: INP51 [YIL002C] or KLLA0_F23551g [Q6CIW0_KLULA] or INP53 [YOR109W]

154. PI 4-P phosphatase (1-16:1, 2-16:1), cytoplasm, EC 3.1.3.-, 3.1.3.36
   H2O + 1-phosphatidyl-1D-myo-inositol 4-phosphate (1-16:1, 2-16:1) → phosphate + 1-phosphatidyl-1D-myo-inositol (1-16:1, 2-16:1)  (cytoplasm)
   Genes: KLLA0_F23551g [Q6CIW0_KLULA] or INP53 [YOR109W]

155. PI 4,5-P2 phosphatase (1-18:0, 2-16:1), cytoplasm, EC 3.1.3.-, 3.1.3.36
   H2O + 1-phosphatidyl-1D-myo-inositol 4,5-bisphosphate (1-18:0, 2-16:1) → phosphate + 1-phosphatidyl-1D-myo-inositol 4-phosphate (1-18:0, 2-16:1)  (cytoplasm)
   Genes: INP51 [YIL002C] or KLLA0_F23551g [Q6CIW0_KLULA] or INP53 [YOR109W]

156. PI 4-P phosphatase (1-18:0, 2-16:1), cytoplasm, EC 3.1.3.-, 3.1.3.36
   H2O + 1-phosphatidyl-1D-myo-inositol 4-phosphate (1-18:0, 2-16:1) → phosphate + 1-phosphatidyl-1D-myo-inositol (1-18:0, 2-16:1)  (cytoplasm)
   Genes: KLLA0_F23551g [Q6CIW0_KLULA] or INP53 [YOR109W]

157. PI 4,5-P2 phosphatase (1-18:1, 2-16:1), cytoplasm, EC 3.1.3.-, 3.1.3.36
   H2O + 1-phosphatidyl-1D-myo-inositol 4,5-bisphosphate (1-18:1, 2-16:1) → phosphate + 1-phosphatidyl-1D-myo-inositol 4-phosphate (1-18:1, 2-16:1)  (cytoplasm)
   Genes: INP51 [YIL002C] or KLLA0_F23551g [Q6CIW0_KLULA] or INP53 [YOR109W]

158. PI 4-P phosphatase (1-18:1, 2-16:1), cytoplasm, EC 3.1.3.-, 3.1.3.36
   H2O + 1-phosphatidyl-1D-myo-inositol 4-phosphate (1-18:1, 2-16:1) → phosphate + 1-phosphatidyl-1D-myo-inositol (1-18:1, 2-16:1)  (cytoplasm)
   Genes: KLLA0_F23551g [Q6CIW0_KLULA] or INP53 [YOR109W]

159. PI 4,5-P2 phosphatase (1-16:0, 2-18:1), cytoplasm, EC 3.1.3.-, 3.1.3.36
   H2O + 1-phosphatidyl-1D-myo-inositol 4,5-bisphosphate (1-16:0, 2-18:1) → phosphate + 1-phosphatidyl-1D-myo-inositol 4-phosphate (1-16:0, 2-18:1)  (cytoplasm)
   Genes: INP51 [YIL002C] or KLLA0_F23551g [Q6CIW0_KLULA] or INP53 [YOR109W]

160. PI 4-P phosphatase (1-16:0, 2-18:1), cytoplasm, EC 3.1.3.-, 3.1.3.36
   H2O + 1-phosphatidyl-1D-myo-inositol 4-phosphate (1-16:0, 2-18:1) → phosphate + 1-phosphatidyl-1D-myo-inositol (1-16:0, 2-18:1)  (cytoplasm)
   Genes: KLLA0_F23551g [Q6CIW0_KLULA] or INP53 [YOR109W]

161. PI 4,5-P2 phosphatase (1-16:1, 2-18:1), cytoplasm, EC 3.1.3.-, 3.1.3.36
   H2O + 1-phosphatidyl-1D-myo-inositol 4,5-bisphosphate (1-16:1, 2-18:1) → phosphate + 1-phosphatidyl-1D-myo-inositol 4-phosphate (1-16:1, 2-18:1)  (cytoplasm)
   Genes: INP51 [YIL002C] or KLLA0_F23551g [Q6CIW0_KLULA] or INP53 [YOR109W]

162. PI 4-P phosphatase (1-16:1, 2-18:1), cytoplasm, EC 3.1.3.-, 3.1.3.36
   H2O + 1-phosphatidyl-1D-myo-inositol 4-phosphate (1-16:1, 2-18:1) → phosphate + 1-phosphatidyl-1D-myo-inositol (1-16:1, 2-18:1)  (cytoplasm)
   Genes: KLLA0_F23551g [Q6CIW0_KLULA] or INP53 [YOR109W]

163. PI 4,5-P2 phosphatase (1-18:0, 2-18:1), cytoplasm, EC 3.1.3.-, 3.1.3.36
   H2O + 1-phosphatidyl-1D-myo-inositol 4,5-bisphosphate (1-18:0, 2-18:1) → phosphate + 1-phosphatidyl-1D-myo-inositol 4-phosphate (1-18:0, 2-18:1)  (cytoplasm)
   Genes: INP51 [YIL002C] or KLLA0_F23551g [Q6CIW0_KLULA] or INP53 [YOR109W]

164. PI 4-P phosphatase (1-18:0, 2-18:1), cytoplasm, EC 3.1.3.-, 3.1.3.36
   H2O + 1-phosphatidyl-1D-myo-inositol 4-phosphate (1-18:0, 2-18:1) → phosphate + 1-phosphatidyl-1D-myo-inositol (1-18:0, 2-18:1)  (cytoplasm)
   Genes: KLLA0_F23551g [Q6CIW0_KLULA] or INP53 [YOR109W]

165. PI 4,5-P2 phosphatase (1-18:1, 2-18:1), cytoplasm, EC 3.1.3.-, 3.1.3.36
   H2O + 1-phosphatidyl-1D-myo-inositol 4,5-bisphosphate (1-18:1, 2-18:1) → phosphate + 1-phosphatidyl-1D-myo-inositol 4-phosphate (1-18:1, 2-18:1)  (cytoplasm)
   Genes: INP51 [YIL002C] or KLLA0_F23551g [Q6CIW0_KLULA] or INP53 [YOR109W]

166. PI 4-P phosphatase (1-18:1, 2-18:1), cytoplasm, EC 3.1.3.-, 3.1.3.36
   H2O + 1-phosphatidyl-1D-myo-inositol 4-phosphate (1-18:1, 2-18:1) → phosphate + 1-phosphatidyl-1D-myo-inositol (1-18:1, 2-18:1)  (cytoplasm)
   Genes: KLLA0_F23551g [Q6CIW0_KLULA] or INP53 [YOR109W]

167. 4PP-IP5 pyrophosphorylation to 4,5-PP2-IP4 (No1)
   4-diphospho-1D-myo-inositol pentakisphosphate + ATP + 2 H+ + 7.8468e-07 prot_Q6CW49 → 4,5-bis(diphospho)-1D-myo-inositol tetrakisphosphate + ADP + H2O  (cytoplasm)
   Genes: KCS1 [Q6CW49_KLULA]

168. 5-diphosphoinositol-1,2,3,4,6-pentakisphosphate synthase (No1)
   ATP + H+ + myo-inositol hexakisphosphate + 7.8468e-07 prot_Q6CW49 → 5-diphospho-1D-myo-inositol pentakisphosphate + ADP  (cytoplasm)
   Genes: KCS1 [Q6CW49_KLULA]

169. 6PP-IP5 pyrophosphorylation to 5,6-PP2-IP4 (No1)
   6-diphospho-1D-myo-inositol pentakisphosphate + ATP + 2 H+ + 7.8468e-07 prot_Q6CW49 → 5,6-bis(diphospho)-1D-myo-inositol tetrakisphosphate + ADP + H2O  (cytoplasm)
   Genes: KCS1 [Q6CW49_KLULA]

170. diphosphoinositol-1,3,4,6-tetrakisphosphate synthase (No1)
   ATP + 5 H+ + myo-inositol 1,3,4,5,6-pentakisphosphate + 2 phosphate + 7.8468e-07 prot_Q6CW49 → 5,6-bis(diphospho)-1D-myo-inositol tetrakisphosphate + ADP + 2 H2O  (cytoplasm)
   Genes: KCS1 [Q6CW49_KLULA]

171. PI 4,5-P2 phospholipase C (1-16:0, 2-16:1), cytoplasm (No1)
   H2O + 1-phosphatidyl-1D-myo-inositol 4,5-bisphosphate (1-16:0, 2-16:1) + 3.2023e-07 prot_Q6CSI9 → H+ + diglyceride (1-16:0, 2-16:1) + 1D-myo-inositol 1,4,5-trisphosphate  (cytoplasm)
   Genes: PLC1 [Q6CSI9_KLULA]

172. PI 4,5-P2 phospholipase C (1-16:1, 2-16:1), cytoplasm (No1)
   H2O + 1-phosphatidyl-1D-myo-inositol 4,5-bisphosphate (1-16:1, 2-16:1) + 3.2023e-07 prot_Q6CSI9 → H+ + 1D-myo-inositol 1,4,5-trisphosphate + diglyceride (1-16:1, 2-16:1)  (cytoplasm)
   Genes: PLC1 [Q6CSI9_KLULA]

173. PI 4,5-P2 phospholipase C (1-18:0, 2-16:1), cytoplasm (No1)
   H2O + 1-phosphatidyl-1D-myo-inositol 4,5-bisphosphate (1-18:0, 2-16:1) + 3.2023e-07 prot_Q6CSI9 → H+ + 1D-myo-inositol 1,4,5-trisphosphate + diglyceride (1-18:0, 2-16:1)  (cytoplasm)
   Genes: PLC1 [Q6CSI9_KLULA]

174. PI 4,5-P2 phospholipase C (1-18:1, 2-16:1), cytoplasm (No1)
   H2O + 1-phosphatidyl-1D-myo-inositol 4,5-bisphosphate (1-18:1, 2-16:1) + 3.2023e-07 prot_Q6CSI9 → H+ + 1D-myo-inositol 1,4,5-trisphosphate + diglyceride (1-18:1, 2-16:1)  (cytoplasm)
   Genes: PLC1 [Q6CSI9_KLULA]

175. PI 4,5-P2 phospholipase C (1-16:0, 2-18:1), cytoplasm (No1)
   H2O + 1-phosphatidyl-1D-myo-inositol 4,5-bisphosphate (1-16:0, 2-18:1) + 3.2023e-07 prot_Q6CSI9 → H+ + 1D-myo-inositol 1,4,5-trisphosphate + diglyceride (1-16:0, 2-18:1)  (cytoplasm)
   Genes: PLC1 [Q6CSI9_KLULA]

176. PI 4,5-P2 phospholipase C (1-16:1, 2-18:1), cytoplasm (No1)
   H2O + 1-phosphatidyl-1D-myo-inositol 4,5-bisphosphate (1-16:1, 2-18:1) + 3.2023e-07 prot_Q6CSI9 → H+ + 1D-myo-inositol 1,4,5-trisphosphate + diglyceride (1-16:1, 2-18:1)  (cytoplasm)
   Genes: PLC1 [Q6CSI9_KLULA]

177. PI 4,5-P2 phospholipase C (1-18:0, 2-18:1), cytoplasm (No1)
   H2O + 1-phosphatidyl-1D-myo-inositol 4,5-bisphosphate (1-18:0, 2-18:1) + 3.2023e-07 prot_Q6CSI9 → H+ + 1D-myo-inositol 1,4,5-trisphosphate + diglyceride (1-18:0, 2-18:1)  (cytoplasm)
   Genes: PLC1 [Q6CSI9_KLULA]

178. PI 4,5-P2 phospholipase C (1-18:1, 2-18:1), cytoplasm (No1)
   H2O + 1-phosphatidyl-1D-myo-inositol 4,5-bisphosphate (1-18:1, 2-18:1) + 3.2023e-07 prot_Q6CSI9 → H+ + 1D-myo-inositol 1,4,5-trisphosphate + diglyceride (1-18:1, 2-18:1)  (cytoplasm)
   Genes: PLC1 [Q6CSI9_KLULA]

179. CDP-diacylglycerol synthase (1-16:0, 2-16:1), ER membrane (No1)
   H+ [endoplasmic reticulum membrane] + phosphatidate (1-16:0, 2-16:1) [endoplasmic reticulum membrane] + CTP [endoplasmic reticulum membrane] + 3.1141e-05 prot_Q6CIR2 [cytoplasm] → diphosphate [endoplasmic reticulum membrane] + CDP-diacylglycerol (1-16:0, 2-16:1) [endoplasmic reticulum membrane]
   Genes: CDS1 [Q6CIR2_KLULA]

180. PI synthase (1-16:0, 2-16:1), ER membrane (No1)
   CDP-diacylglycerol (1-16:0, 2-16:1) [endoplasmic reticulum membrane] + myo-inositol [endoplasmic reticulum membrane] + 0.00061275 prot_Q6CQR2 [cytoplasm] → H+ [endoplasmic reticulum membrane] + CMP [endoplasmic reticulum membrane] + 1-phosphatidyl-1D-myo-inositol (1-16:0, 2-16:1) [endoplasmic reticulum membrane]
   Genes: PIS1 [Q6CQR2_KLULA]

181. CDP-diacylglycerol synthase (1-16:0, 2-16:1), ER membrane (reversible) (No1)
   diphosphate [endoplasmic reticulum membrane] + CDP-diacylglycerol (1-16:0, 2-16:1) [endoplasmic reticulum membrane] + 3.1141e-05 prot_Q6CIR2 [cytoplasm] → H+ [endoplasmic reticulum membrane] + phosphatidate (1-16:0, 2-16:1) [endoplasmic reticulum membrane] + CTP [endoplasmic reticulum membrane]
   Genes: CDS1 [Q6CIR2_KLULA]

182. CDP-diacylglycerol synthase (1-16:1, 2-16:1), ER membrane (No1)
   H+ [endoplasmic reticulum membrane] + phosphatidate (1-16:1, 2-16:1) [endoplasmic reticulum membrane] + CTP [endoplasmic reticulum membrane] + 3.1141e-05 prot_Q6CIR2 [cytoplasm] → diphosphate [endoplasmic reticulum membrane] + CDP-diacylglycerol (1-16:1, 2-16:1) [endoplasmic reticulum membrane]
   Genes: CDS1 [Q6CIR2_KLULA]

183. PI synthase (1-16:1, 2-16:1), ER membrane (No1)
   CDP-diacylglycerol (1-16:1, 2-16:1) [endoplasmic reticulum membrane] + myo-inositol [endoplasmic reticulum membrane] + 0.00061275 prot_Q6CQR2 [cytoplasm] → H+ [endoplasmic reticulum membrane] + CMP [endoplasmic reticulum membrane] + 1-phosphatidyl-1D-myo-inositol (1-16:1, 2-16:1) [endoplasmic reticulum membrane]
   Genes: PIS1 [Q6CQR2_KLULA]

184. CDP-diacylglycerol synthase (1-16:1, 2-16:1), ER membrane (reversible) (No1)
   diphosphate [endoplasmic reticulum membrane] + CDP-diacylglycerol (1-16:1, 2-16:1) [endoplasmic reticulum membrane] + 3.1141e-05 prot_Q6CIR2 [cytoplasm] → H+ [endoplasmic reticulum membrane] + phosphatidate (1-16:1, 2-16:1) [endoplasmic reticulum membrane] + CTP [endoplasmic reticulum membrane]
   Genes: CDS1 [Q6CIR2_KLULA]

185. CDP-diacylglycerol synthase (1-18:0, 2-16:1), ER membrane (No1)
   H+ [endoplasmic reticulum membrane] + phosphatidate (1-18:0, 2-16:1) [endoplasmic reticulum membrane] + CTP [endoplasmic reticulum membrane] + 3.1141e-05 prot_Q6CIR2 [cytoplasm] → diphosphate [endoplasmic reticulum membrane] + CDP-diacylglycerol (1-18:0, 2-16:1) [endoplasmic reticulum membrane]
   Genes: CDS1 [Q6CIR2_KLULA]

186. PI synthase (1-18:0, 2-16:1), ER membrane (No1)
   CDP-diacylglycerol (1-18:0, 2-16:1) [endoplasmic reticulum membrane] + myo-inositol [endoplasmic reticulum membrane] + 0.00061275 prot_Q6CQR2 [cytoplasm] → H+ [endoplasmic reticulum membrane] + CMP [endoplasmic reticulum membrane] + 1-phosphatidyl-1D-myo-inositol (1-18:0, 2-16:1) [endoplasmic reticulum membrane]
   Genes: PIS1 [Q6CQR2_KLULA]

187. CDP-diacylglycerol synthase (1-18:0, 2-16:1), ER membrane (reversible) (No1)
   diphosphate [endoplasmic reticulum membrane] + CDP-diacylglycerol (1-18:0, 2-16:1) [endoplasmic reticulum membrane] + 3.1141e-05 prot_Q6CIR2 [cytoplasm] → H+ [endoplasmic reticulum membrane] + phosphatidate (1-18:0, 2-16:1) [endoplasmic reticulum membrane] + CTP [endoplasmic reticulum membrane]
   Genes: CDS1 [Q6CIR2_KLULA]

188. CDP-diacylglycerol synthase (1-18:1, 2-16:1), ER membrane (No1)
   H+ [endoplasmic reticulum membrane] + phosphatidate (1-18:1, 2-16:1) [endoplasmic reticulum membrane] + CTP [endoplasmic reticulum membrane] + 3.1141e-05 prot_Q6CIR2 [cytoplasm] → diphosphate [endoplasmic reticulum membrane] + CDP-diacylglycerol (1-18:1, 2-16:1) [endoplasmic reticulum membrane]
   Genes: CDS1 [Q6CIR2_KLULA]

189. PI synthase (1-18:1, 2-16:1), ER membrane (No1)
   CDP-diacylglycerol (1-18:1, 2-16:1) [endoplasmic reticulum membrane] + myo-inositol [endoplasmic reticulum membrane] + 0.00061275 prot_Q6CQR2 [cytoplasm] → H+ [endoplasmic reticulum membrane] + CMP [endoplasmic reticulum membrane] + 1-phosphatidyl-1D-myo-inositol (1-18:1, 2-16:1) [endoplasmic reticulum membrane]
   Genes: PIS1 [Q6CQR2_KLULA]

190. CDP-diacylglycerol synthase (1-18:1, 2-16:1), ER membrane (reversible) (No1)
   diphosphate [endoplasmic reticulum membrane] + CDP-diacylglycerol (1-18:1, 2-16:1) [endoplasmic reticulum membrane] + 3.1141e-05 prot_Q6CIR2 [cytoplasm] → H+ [endoplasmic reticulum membrane] + phosphatidate (1-18:1, 2-16:1) [endoplasmic reticulum membrane] + CTP [endoplasmic reticulum membrane]
   Genes: CDS1 [Q6CIR2_KLULA]

191. CDP-diacylglycerol synthase (1-16:0, 2-18:1), ER membrane (No1)
   H+ [endoplasmic reticulum membrane] + phosphatidate (1-16:0, 2-18:1) [endoplasmic reticulum membrane] + CTP [endoplasmic reticulum membrane] + 3.1141e-05 prot_Q6CIR2 [cytoplasm] → diphosphate [endoplasmic reticulum membrane] + CDP-diacylglycerol (1-16:0, 2-18:1) [endoplasmic reticulum membrane]
   Genes: CDS1 [Q6CIR2_KLULA]

192. PI synthase (1-16:0, 2-18:1), ER membrane (No1)
   CDP-diacylglycerol (1-16:0, 2-18:1) [endoplasmic reticulum membrane] + myo-inositol [endoplasmic reticulum membrane] + 0.00061275 prot_Q6CQR2 [cytoplasm] → H+ [endoplasmic reticulum membrane] + CMP [endoplasmic reticulum membrane] + 1-phosphatidyl-1D-myo-inositol (1-16:0, 2-18:1) [endoplasmic reticulum membrane]
   Genes: PIS1 [Q6CQR2_KLULA]

193. CDP-diacylglycerol synthase (1-16:0, 2-18:1), ER membrane (reversible) (No1)
   diphosphate [endoplasmic reticulum membrane] + CDP-diacylglycerol (1-16:0, 2-18:1) [endoplasmic reticulum membrane] + 3.1141e-05 prot_Q6CIR2 [cytoplasm] → H+ [endoplasmic reticulum membrane] + phosphatidate (1-16:0, 2-18:1) [endoplasmic reticulum membrane] + CTP [endoplasmic reticulum membrane]
   Genes: CDS1 [Q6CIR2_KLULA]

194. CDP-diacylglycerol synthase (1-16:1, 2-18:1), ER membrane (No1)
   H+ [endoplasmic reticulum membrane] + phosphatidate (1-16:1, 2-18:1) [endoplasmic reticulum membrane] + CTP [endoplasmic reticulum membrane] + 3.1141e-05 prot_Q6CIR2 [cytoplasm] → diphosphate [endoplasmic reticulum membrane] + CDP-diacylglycerol (1-16:1, 2-18:1) [endoplasmic reticulum membrane]
   Genes: CDS1 [Q6CIR2_KLULA]

195. PI synthase (1-16:1, 2-18:1), ER membrane (No1)
   CDP-diacylglycerol (1-16:1, 2-18:1) [endoplasmic reticulum membrane] + myo-inositol [endoplasmic reticulum membrane] + 0.00061275 prot_Q6CQR2 [cytoplasm] → H+ [endoplasmic reticulum membrane] + CMP [endoplasmic reticulum membrane] + 1-phosphatidyl-1D-myo-inositol (1-16:1, 2-18:1) [endoplasmic reticulum membrane]
   Genes: PIS1 [Q6CQR2_KLULA]

196. CDP-diacylglycerol synthase (1-16:1, 2-18:1), ER membrane (reversible) (No1)
   diphosphate [endoplasmic reticulum membrane] + CDP-diacylglycerol (1-16:1, 2-18:1) [endoplasmic reticulum membrane] + 3.1141e-05 prot_Q6CIR2 [cytoplasm] → H+ [endoplasmic reticulum membrane] + phosphatidate (1-16:1, 2-18:1) [endoplasmic reticulum membrane] + CTP [endoplasmic reticulum membrane]
   Genes: CDS1 [Q6CIR2_KLULA]

197. CDP-diacylglycerol synthase (1-18:0, 2-18:1), ER membrane (No1)
   H+ [endoplasmic reticulum membrane] + phosphatidate (1-18:0, 2-18:1) [endoplasmic reticulum membrane] + CTP [endoplasmic reticulum membrane] + 3.1141e-05 prot_Q6CIR2 [cytoplasm] → diphosphate [endoplasmic reticulum membrane] + CDP-diacylglycerol (1-18:0, 2-18:1) [endoplasmic reticulum membrane]
   Genes: CDS1 [Q6CIR2_KLULA]

198. PI synthase (1-18:0, 2-18:1), ER membrane (No1)
   CDP-diacylglycerol (1-18:0, 2-18:1) [endoplasmic reticulum membrane] + myo-inositol [endoplasmic reticulum membrane] + 0.00061275 prot_Q6CQR2 [cytoplasm] → H+ [endoplasmic reticulum membrane] + CMP [endoplasmic reticulum membrane] + 1-phosphatidyl-1D-myo-inositol (1-18:0, 2-18:1) [endoplasmic reticulum membrane]
   Genes: PIS1 [Q6CQR2_KLULA]

199. CDP-diacylglycerol synthase (1-18:0, 2-18:1), ER membrane (reversible) (No1)
   diphosphate [endoplasmic reticulum membrane] + CDP-diacylglycerol (1-18:0, 2-18:1) [endoplasmic reticulum membrane] + 3.1141e-05 prot_Q6CIR2 [cytoplasm] → H+ [endoplasmic reticulum membrane] + phosphatidate (1-18:0, 2-18:1) [endoplasmic reticulum membrane] + CTP [endoplasmic reticulum membrane]
   Genes: CDS1 [Q6CIR2_KLULA]

200. CDP-diacylglycerol synthase (1-18:1, 2-18:1), ER membrane (No1)
   H+ [endoplasmic reticulum membrane] + phosphatidate (1-18:1, 2-18:1) [endoplasmic reticulum membrane] + CTP [endoplasmic reticulum membrane] + 3.1141e-05 prot_Q6CIR2 [cytoplasm] → diphosphate [endoplasmic reticulum membrane] + CDP-diacylglycerol (1-18:1, 2-18:1) [endoplasmic reticulum membrane]
   Genes: CDS1 [Q6CIR2_KLULA]

201. PI synthase (1-18:1, 2-18:1), ER membrane (No1)
   CDP-diacylglycerol (1-18:1, 2-18:1) [endoplasmic reticulum membrane] + myo-inositol [endoplasmic reticulum membrane] + 0.00061275 prot_Q6CQR2 [cytoplasm] → H+ [endoplasmic reticulum membrane] + CMP [endoplasmic reticulum membrane] + 1-phosphatidyl-1D-myo-inositol (1-18:1, 2-18:1) [endoplasmic reticulum membrane]
   Genes: PIS1 [Q6CQR2_KLULA]

202. CDP-diacylglycerol synthase (1-18:1, 2-18:1), ER membrane (reversible) (No1)
   diphosphate [endoplasmic reticulum membrane] + CDP-diacylglycerol (1-18:1, 2-18:1) [endoplasmic reticulum membrane] + 3.1141e-05 prot_Q6CIR2 [cytoplasm] → H+ [endoplasmic reticulum membrane] + phosphatidate (1-18:1, 2-18:1) [endoplasmic reticulum membrane] + CTP [endoplasmic reticulum membrane]
   Genes: CDS1 [Q6CIR2_KLULA]

203. CDP-diacylglycerol synthase (1-16:0, 2-16:1), mitochondrial membrane (No1)
   phosphatidate (1-16:0, 2-16:1) [mitochondrial membrane] + CTP [mitochondrial membrane] + H+ [mitochondrial membrane] + 3.1141e-05 prot_Q6CIR2 [cytoplasm] → diphosphate [mitochondrial membrane] + CDP-diacylglycerol (1-16:0, 2-16:1) [mitochondrial membrane]
   Genes: CDS1 [Q6CIR2_KLULA]

204. CDP-diacylglycerol synthase (1-16:0, 2-16:1), mitochondrial membrane (reversible) (No1)
   diphosphate [mitochondrial membrane] + CDP-diacylglycerol (1-16:0, 2-16:1) [mitochondrial membrane] + 3.1141e-05 prot_Q6CIR2 [cytoplasm] → phosphatidate (1-16:0, 2-16:1) [mitochondrial membrane] + CTP [mitochondrial membrane] + H+ [mitochondrial membrane]
   Genes: CDS1 [Q6CIR2_KLULA]

205. CDP-diacylglycerol synthase (1-16:1, 2-16:1), mitochondrial membrane (No1)
   CTP [mitochondrial membrane] + H+ [mitochondrial membrane] + phosphatidate (1-16:1, 2-16:1) [mitochondrial membrane] + 3.1141e-05 prot_Q6CIR2 [cytoplasm] → diphosphate [mitochondrial membrane] + CDP-diacylglycerol (1-16:1, 2-16:1) [mitochondrial membrane]
   Genes: CDS1 [Q6CIR2_KLULA]

206. CDP-diacylglycerol synthase (1-16:1, 2-16:1), mitochondrial membrane (reversible) (No1)
   diphosphate [mitochondrial membrane] + CDP-diacylglycerol (1-16:1, 2-16:1) [mitochondrial membrane] + 3.1141e-05 prot_Q6CIR2 [cytoplasm] → CTP [mitochondrial membrane] + H+ [mitochondrial membrane] + phosphatidate (1-16:1, 2-16:1) [mitochondrial membrane]
   Genes: CDS1 [Q6CIR2_KLULA]

207. CDP-diacylglycerol synthase (1-18:0, 2-16:1), mitochondrial membrane (No1)
   CTP [mitochondrial membrane] + H+ [mitochondrial membrane] + phosphatidate (1-18:0, 2-16:1) [mitochondrial membrane] + 3.1141e-05 prot_Q6CIR2 [cytoplasm] → diphosphate [mitochondrial membrane] + CDP-diacylglycerol (1-18:0, 2-16:1) [mitochondrial membrane]
   Genes: CDS1 [Q6CIR2_KLULA]

208. CDP-diacylglycerol synthase (1-18:0, 2-16:1), mitochondrial membrane (reversible) (No1)
   diphosphate [mitochondrial membrane] + CDP-diacylglycerol (1-18:0, 2-16:1) [mitochondrial membrane] + 3.1141e-05 prot_Q6CIR2 [cytoplasm] → CTP [mitochondrial membrane] + H+ [mitochondrial membrane] + phosphatidate (1-18:0, 2-16:1) [mitochondrial membrane]
   Genes: CDS1 [Q6CIR2_KLULA]

209. CDP-diacylglycerol synthase (1-18:1, 2-16:1), mitochondrial membrane (No1)
   CTP [mitochondrial membrane] + H+ [mitochondrial membrane] + phosphatidate (1-18:1, 2-16:1) [mitochondrial membrane] + 3.1141e-05 prot_Q6CIR2 [cytoplasm] → diphosphate [mitochondrial membrane] + CDP-diacylglycerol (1-18:1, 2-16:1) [mitochondrial membrane]
   Genes: CDS1 [Q6CIR2_KLULA]

210. CDP-diacylglycerol synthase (1-18:1, 2-16:1), mitochondrial membrane (reversible) (No1)
   diphosphate [mitochondrial membrane] + CDP-diacylglycerol (1-18:1, 2-16:1) [mitochondrial membrane] + 3.1141e-05 prot_Q6CIR2 [cytoplasm] → CTP [mitochondrial membrane] + H+ [mitochondrial membrane] + phosphatidate (1-18:1, 2-16:1) [mitochondrial membrane]
   Genes: CDS1 [Q6CIR2_KLULA]

211. CDP-diacylglycerol synthase (1-16:0, 2-18:1), mitochondrial membrane (No1)
   CTP [mitochondrial membrane] + H+ [mitochondrial membrane] + phosphatidate (1-16:0, 2-18:1) [mitochondrial membrane] + 3.1141e-05 prot_Q6CIR2 [cytoplasm] → diphosphate [mitochondrial membrane] + CDP-diacylglycerol (1-16:0, 2-18:1) [mitochondrial membrane]
   Genes: CDS1 [Q6CIR2_KLULA]

212. CDP-diacylglycerol synthase (1-16:0, 2-18:1), mitochondrial membrane (reversible) (No1)
   diphosphate [mitochondrial membrane] + CDP-diacylglycerol (1-16:0, 2-18:1) [mitochondrial membrane] + 3.1141e-05 prot_Q6CIR2 [cytoplasm] → CTP [mitochondrial membrane] + H+ [mitochondrial membrane] + phosphatidate (1-16:0, 2-18:1) [mitochondrial membrane]
   Genes: CDS1 [Q6CIR2_KLULA]

213. CDP-diacylglycerol synthase (1-16:1, 2-18:1), mitochondrial membrane (No1)
   CTP [mitochondrial membrane] + H+ [mitochondrial membrane] + phosphatidate (1-16:1, 2-18:1) [mitochondrial membrane] + 3.1141e-05 prot_Q6CIR2 [cytoplasm] → diphosphate [mitochondrial membrane] + CDP-diacylglycerol (1-16:1, 2-18:1) [mitochondrial membrane]
   Genes: CDS1 [Q6CIR2_KLULA]

214. CDP-diacylglycerol synthase (1-16:1, 2-18:1), mitochondrial membrane (reversible) (No1)
   diphosphate [mitochondrial membrane] + CDP-diacylglycerol (1-16:1, 2-18:1) [mitochondrial membrane] + 3.1141e-05 prot_Q6CIR2 [cytoplasm] → CTP [mitochondrial membrane] + H+ [mitochondrial membrane] + phosphatidate (1-16:1, 2-18:1) [mitochondrial membrane]
   Genes: CDS1 [Q6CIR2_KLULA]

Subsystem: Phosphatidylinositol signaling system